# Protein translocation > mitochondrion > outer mitochondrion membrane SAM insertion system > component SAM/Tob55

Organism: Phyllostachys edulis
Source: MapMan bin assignment (PLAZA 5.0)

Genes assigned to this bin (4):
- PH02Gene17492
- PH02Gene18922
- PH02Gene19229
- PH02Gene34902

Identifier: 23.2.2.1
Parent bin: Protein translocation > mitochondrion > outer mitochondrion membrane SAM insertion system
